oxalate degradation VI

Organism: Anacardium occidentale
Source: CashewCyc enzyme list, placed on PMN pathways by enzyme name (computationally predicted pathway/genome database)

Identifier: PWY-7985
Pathway class: Oxalate Degradation
Evidence in the reference record: computational

Summary (from the reference record of this pathway):
Oxalate is the most oxidized two-carbon compound. It is made in high concentrations by some plants and fungi and can reach high micromolar concentrations in soil. Oxalate is toxic to mammals but is metabolized by many bacteria and plants by various pathways. In high concentrations, it causes death in humans and animals because of its corrosive effects, while smaller amounts can cause various pathological disorders, including hyperoxaluria, calcium oxalate stones, pyridoxine deficiency, and even renal failure. In oxalate-accumulating plants, calcium oxalate crystal accumulation occurs in specialized idioblast cells. The crystals are thought to deter herbivore feeding [PMID 16514014] and may also serve a role in regulating free calcium levels [PMID 15862089]. EC 6.2.1.8, oxalate—CoA ligase, the key enzyme in this pathway, was originally reported from extracts of seeds from peas [PMID 13705596, 16655888] and eventually also from lupin, pumpkin and wheat germ [PMID 4288975]. The AAE3 gene that encodes the enzyme in Arabidopsis thaliana was discovered many years later. Assays with several carboxylic and fatty acids yielded very low activity, indicating that the enzyme is highly specific for oxalate. Two mutant strains were shown to have three-fold higher levels of oxalate compared with the wild type and to have reduced and delayed germination, indicating that the enzyme is required in Arabidopsis for oxalate degradation [PMID 22447686]. Studies of the orthologous enzyme from yeast suggested that the enzyme catalyzes the first step in an oxalate degradation pathway. Since no other oxalate degrading enzymes such as EC 4.1.1.2, oxalate decarboxylase, or EC 1.2.3.4, oxalate oxidase, have been found in yeast, the AAE3-dependent pathway of oxalate degradation may be the sole pathway of degrading oxalate to CO2 in yeast [PMID 24291261].

Reaction steps:
1. coenzyme A + oxalate + ATP => oxalyl-CoA + diphosphate + AMP (EC 6.2.1.8; OXALATE--COA-LIGASE-RXN)
   enzyme: oxalate--CoA ligase, encoded by Anaoc.0018s0253, Anaoc.0004s2044
2. H+ + oxalyl-CoA => CO2 + formyl-CoA (EC 4.1.1.8; OXALYL-COA-DECARBOXYLASE-RXN)
   enzyme: oxalyl-CoA decarboxylase, encoded by Anaoc.0594s0039, Anaoc.0010s1453
3. H2O + formyl-CoA => H+ + formate + coenzyme A (EC 3.1.2.10; FORMYL-COA-HYDROLASE-RXN)
   no enzyme is linked to this step in the database
4. formate + NAD+ => CO2 + NADH (EC 1.17.1.9; 1.2.1.2-RXN)
   enzyme: formate dehydrogenase, encoded by Anaoc.0014s0984, Anaoc.0006s0317, Anaoc.0088s0003, Anaoc.0615s0003

Genes (8): Anaoc.0018s0253, Anaoc.0004s2044, Anaoc.0594s0039, Anaoc.0010s1453, Anaoc.0014s0984, Anaoc.0006s0317, Anaoc.0088s0003, Anaoc.0615s0003
